One subsystem of EMBL GEMs Mariniradius saccharolyticus AK6, a genome-scale metabolic model of Mariniradius saccharolyticus AK6: 3 reactions and 2 genes.
The model file names no subsystems; reactions are grouped by the subsystem or pathway that their identifiers have in BiGG, VMH, KEGG or MetaCyc, so a group may be only a fragment of its pathway.

- ATP + (R)-Glycerate => 3-Phospho-D-glycerate + ADP + H+ in the cytosol. Glycerate kinase (EC 2.7.1.31), encoded by WP_008630797.1.
- Glyoxylate + H+ + Nicotinamide adenine dinucleotide - reduced => Glycolate + Nicotinamide adenine dinucleotide in the cytosol. Glycolate dehydrogenase (NAD) (EC 1.1.1.79), encoded by WP_008628501.1.
- Glyoxylate + H+ + Nicotinamide adenine dinucleotide phosphate - reduced => Glycolate + Nicotinamide adenine dinucleotide phosphate in the cytosol. Glycolate dehydrogenase (NADP) (EC 1.1.1.79), encoded by WP_008628501.1.

Genes: WP_008630797.1, WP_008628501.1

Subsystem: Glyoxylate Metabolism